# Solyc04g077480.2 targets

Organism: Solanum lycopersicum
Source: PlantRegMap
Method: promoter motif matches that lie in conserved elements or pass the FunTFBS conservation filter

Targets with a functional binding site (FunTFBS) (112):
AGO4A AOC CO3 CYP707A2 FKBP12 GolS-1 GPAT MKK4 NCED2 PAL2 Rab1A rbcS1 rem-2 Solyc01g067280.2 Solyc01g073770.2 Solyc01g073950.2 Solyc01g079110.2 Solyc01g080130.2 Solyc01g080600.2 Solyc01g090160.2 Solyc01g094580.2 Solyc01g102390.2 Solyc01g110110.2 Solyc02g065160.1 Solyc02g069190.2
Solyc02g071870.2 Solyc02g078810.2 Solyc02g082490.2 Solyc02g084680.2 Solyc02g088510.2 Solyc02g089320.2 Solyc02g091660.2 Solyc02g093590.2 Solyc02g093940.2 Solyc03g005050.2 Solyc03g025290.2 Solyc03g032130.2 Solyc03g082340.1 Solyc03g082660.2 Solyc03g111100.1 Solyc03g111630.2 Solyc03g111640.2 Solyc03g115230.2 Solyc03g116390.2 Solyc03g116400.2 Solyc03g117120.2 Solyc03g117780.2 Solyc03g117840.2 Solyc03g119100.1 Solyc03g119520.2
Solyc03g120040.2 Solyc03g120170.1 Solyc04g007290.2 Solyc04g008230.2 Solyc04g009320.2 Solyc04g010070.2 Solyc04g049590.1 Solyc04g054890.2 Solyc04g071660.2 Solyc04g077920.2 Solyc04g081420.2 Solyc04g081480.1 Solyc04g081980.2 Solyc05g006320.2 Solyc05g009150.2 Solyc05g009240.2 Solyc05g013330.2 Solyc05g014380.2 Solyc05g052470.2 Solyc06g008500.2 Solyc06g024340.1 Solyc06g064570.2 Solyc06g066000.1 Solyc06g074170.2 Solyc06g074820.2
Solyc06g075640.1 Solyc06g083880.2 Solyc07g038160.2 Solyc07g045140.2 Solyc07g056370.2 Solyc07g063870.2 Solyc07g064080.2 Solyc07g064870.2 Solyc08g007910.2 Solyc08g062980.1 Solyc08g075320.2 Solyc08g076730.2 Solyc08g077420.2 Solyc08g077490.1 Solyc08g079220.1 Solyc08g080050.2 Solyc08g080460.1 Solyc09g007830.2 Solyc09g007990.2 Solyc09g008980.1 Solyc09g009760.1 Solyc09g011470.2 Solyc09g074960.1 Solyc09g089910.1 Solyc10g007400.2
Solyc10g024300.1 Solyc11g005440.1 Solyc11g013520.1 Solyc11g017470.1 Solyc11g020810.1 Solyc11g065620.1 Solyc12g006120.1 Solyc12g042930.1 Solyc12g062250.1 Solyc12g088350.1 Solyc12g099400.1 Solyc12g099540.1

Targets with a motif in a conserved element (223):
BAM1 CHRD CKX4 Cry3 Dof22 eIF-5A3 ER5 ERF-H9 GAPC2 GH3.2 GID1ac NCED1 NML1 PP2C-1 PSBR Solyc00g024690.1 Solyc00g047700.2 Solyc00g072800.2 Solyc00g093000.1 Solyc00g110870.2 Solyc00g118690.1 Solyc00g280110.1 Solyc01g007680.1 Solyc01g007700.2 Solyc01g007720.2
Solyc01g014850.2 Solyc01g014860.2 Solyc01g017500.1 Solyc01g020460.1 Solyc01g058380.1 Solyc01g065600.1 Solyc01g066640.2 Solyc01g068060.2 Solyc01g073710.2 Solyc01g080000.1 Solyc01g080160.2 Solyc01g080880.2 Solyc01g081640.2 Solyc01g086920.2 Solyc01g088240.2 Solyc01g095200.2 Solyc01g095240.2 Solyc01g095980.2 Solyc01g098220.1 Solyc01g099840.2 Solyc01g100530.2 Solyc01g100840.2 Solyc01g100980.2 Solyc01g103910.1 Solyc01g104230.2
Solyc01g104850.2 Solyc01g105750.1 Solyc01g105760.1 Solyc01g105980.2 Solyc01g108400.2 Solyc01g109170.2 Solyc01g109700.2 Solyc01g110380.2 Solyc01g110390.2 Solyc02g011880.1 Solyc02g014170.2 Solyc02g036480.1 Solyc02g044030.1 Solyc02g068030.1 Solyc02g071160.2 Solyc02g072120.2 Solyc02g076800.1 Solyc02g077590.1 Solyc02g079010.2 Solyc02g079360.1 Solyc02g079850.2 Solyc02g080440.2 Solyc02g081340.2 Solyc02g081390.2 Solyc02g082440.1
Solyc02g084300.1 Solyc02g085020.2 Solyc02g085190.1 Solyc02g087920.2 Solyc02g088910.2 Solyc02g088940.2 Solyc02g089250.2 Solyc02g091130.2 Solyc02g091190.2 Solyc02g093220.2 Solyc02g093890.1 Solyc03g006870.2 Solyc03g007090.1 Solyc03g007180.1 Solyc03g007230.2 Solyc03g025340.1 Solyc03g043620.1 Solyc03g078060.2 Solyc03g113630.2 Solyc03g114160.1 Solyc03g115740.1 Solyc03g117680.2 Solyc03g118410.2 Solyc03g118620.2 Solyc03g119820.1
Solyc03g121270.2 Solyc03g121460.1 Solyc03g122030.1 Solyc03g122060.1 Solyc03g122070.1 Solyc04g005380.2 Solyc04g007510.2 Solyc04g040010.2 Solyc04g047900.1 Solyc04g055020.1 Solyc04g073970.2 Solyc04g077850.2 Solyc04g079690.2 Solyc04g079760.2 Solyc05g007960.2 Solyc05g015390.2 Solyc05g018210.2 Solyc05g024260.2 Solyc05g052350.2 Solyc05g052420.1 Solyc05g052880.2 Solyc05g053160.2 Solyc05g053560.2 Solyc06g034040.1 Solyc06g035460.2
Solyc06g043000.1 Solyc06g049070.2 Solyc06g050760.1 Solyc06g054110.1 Solyc06g060140.2 Solyc06g067910.2 Solyc06g069440.2 Solyc06g071350.2 Solyc06g072700.2 Solyc06g072900.2 Solyc06g073090.2 Solyc06g075970.2 Solyc06g076310.1 Solyc06g076650.2 Solyc06g076790.1 Solyc06g083210.2 Solyc07g005020.2 Solyc07g005620.2 Solyc07g019510.2 Solyc07g019520.1 Solyc07g021370.1 Solyc07g025400.2 Solyc07g041720.1 Solyc07g041980.2 Solyc07g053140.2
Solyc07g053450.2 Solyc07g054270.2 Solyc07g063470.1 Solyc07g063680.2 Solyc08g005460.2 Solyc08g007200.2 Solyc08g007770.2 Solyc08g007820.1 Solyc08g044470.1 Solyc08g061890.2 Solyc08g061910.2 Solyc08g065360.2 Solyc08g066160.2 Solyc08g074510.1 Solyc08g075310.2 Solyc08g075930.2 Solyc08g076010.2 Solyc08g077360.2 Solyc08g080690.2 Solyc09g007460.2 Solyc09g007630.2 Solyc09g050100.1 Solyc09g056290.1 Solyc09g064270.2 Solyc09g075110.1
Solyc09g075210.2 Solyc09g075830.2 Solyc09g082630.2 Solyc09g090930.2 Solyc09g091240.2 Solyc09g098120.2 Solyc10g009120.1 Solyc10g009500.2 Solyc10g037860.1 Solyc10g044450.1 Solyc10g052770.1 Solyc10g077040.1 Solyc10g079880.1 Solyc10g083140.1 Solyc10g083260.1 Solyc10g084600.1 Solyc10g084690.1 Solyc10g085310.1 Solyc10g086650.1 Solyc11g006200.1 Solyc11g007130.1 Solyc11g007150.1 Solyc11g008250.1 Solyc11g010150.1 Solyc11g010170.1
Solyc11g011360.1 Solyc11g021140.1 Solyc11g021150.1 Solyc11g027780.1 Solyc11g030830.1 Solyc11g044630.1 Solyc11g044640.1 Solyc11g044650.1 Solyc11g056250.1 Solyc11g062040.1 Solyc11g062220.1 Solyc11g063520.1 Solyc11g063610.1 Solyc12g005020.1 Solyc12g014050.1 Solyc12g033070.1 Solyc12g038200.1 Solyc12g044280.1 Solyc12g056130.1 Solyc12g088680.1 Solyc12g089310.1 Solyc12g099610.1 TCP17
